L-histidine biosynthesis in Paenibacillus dendritiformis C454

Class: Amino-acid biosynthesis. Proteins placed by automatic annotation (unreviewed entries).

Sub-pathway: L-histidine from 5-phospho-alpha-D-ribose 1-diphosphate
Step 1 of 9: ATP phosphoribosyltransferase (EC 2.4.2.17). Genes: hisG (PDENDC454_22129, H3SLI9)
  1-(5-phospho-beta-D-ribosyl)-ATP + diphosphate = 5-phospho-alpha-D-ribose 1-diphosphate + ATP [RHEA:18473]
Step 3 of 9: phosphoribosyl-AMP cyclohydrolase (EC 3.5.4.19); phosphoribosyl-ATP diphosphatase (EC 3.6.1.31). Genes: hisI (PDENDC454_18323, H3SJB7)
  1-(5-phospho-beta-D-ribosyl)-5'-AMP + H2O = 1-(5-phospho-beta-D-ribosyl)-5-[(5-phospho-beta-D-ribosylamino)methylideneamino]imidazole-4-carboxamide [RHEA:20049]
  1-(5-phospho-beta-D-ribosyl)-ATP + H2O = 1-(5-phospho-beta-D-ribosyl)-5'-AMP + diphosphate + H(+) [RHEA:22828]
Step 4 of 9: 1-(5-phosphoribosyl)-5-[(5-phosphoribosylamino)methylideneamino]imidazole-4-carboxamide isomerase (EC 5.3.1.16). Genes: hisA (PDENDC454_18333, H3SJB9)
  1-(5-phospho-beta-D-ribosyl)-5-[(5-phospho-beta-D-ribosylamino)methylideneamino]imidazole-4-carboxamide = 5-[(5-phospho-1-deoxy-D-ribulos-1-ylimino)methylamino]-1-(5-phospho-beta-D-ribosyl)imidazole-4-carboxamide [RHEA:15469]
Step 5 of 9: imidazole glycerol-phosphate synthase (EC 4.3.2.10). Genes: hisF (PDENDC454_18328, H3SJB8)
  5-[(5-phospho-1-deoxy-D-ribulos-1-ylimino)methylamino]-1-(5-phospho-beta-D-ribosyl)imidazole-4-carboxamide + L-glutamine = D-erythro-1-(imidazol-4-yl)glycerol 3-phosphate + 5-amino-1-(5-phospho-beta-D-ribosyl)imidazole-4-carboxamide + L-glutamate + H(+) [RHEA:24793]
Step 5 of 9: imidazole glycerol-phosphate synthase (EC 4.3.2.10); glutaminase (EC 3.5.1.2). Genes: hisH (PDENDC454_22114, H3SLI6)
  5-[(5-phospho-1-deoxy-D-ribulos-1-ylimino)methylamino]-1-(5-phospho-beta-D-ribosyl)imidazole-4-carboxamide + L-glutamine = D-erythro-1-(imidazol-4-yl)glycerol 3-phosphate + 5-amino-1-(5-phospho-beta-D-ribosyl)imidazole-4-carboxamide + L-glutamate + H(+) [RHEA:24793]
  L-glutamine + H2O = L-glutamate + NH4(+) [RHEA:15889]
Step 6 of 9: imidazoleglycerol-phosphate dehydratase (EC 4.2.1.19). Genes: hisB (PDENDC454_22119, H3SLI7)
  D-erythro-1-(imidazol-4-yl)glycerol 3-phosphate = 3-(imidazol-4-yl)-2-oxopropyl phosphate + H2O [RHEA:11040]
Step 7 of 9: histidinol-phosphate transaminase (EC 2.6.1.9). Genes: hisC (PDENDC454_06840, H3SCX3), hisC (PDENDC454_16268, H3SI85), hisC (PDENDC454_21919, H3SLD8)
  L-histidinol phosphate + 2-oxoglutarate = 3-(imidazol-4-yl)-2-oxopropyl phosphate + L-glutamate [RHEA:23744]
Step 8 of 9: histidinol-phosphatase (EC 3.1.3.15). Genes: PDENDC454_07580 (H3SDC1)
  L-histidinol phosphate + H2O = L-histidinol + phosphate [RHEA:14465]
Step 9 of 9: histidinol dehydrogenase (EC 1.1.1.23). Genes: hisD (PDENDC454_22124, H3SLI8)
  L-histidinol + 2 NAD(+) + H2O = L-histidine + 2 NADH + 3 H(+) [RHEA:20641]

Not placed at a step:
Other members. Genes: hisZ (PDENDC454_22134, H3SLJ0)
